A KEGG organism pathway
Organism: Gemmata obscuriglobus (Prokaryotes > Bacteria > Planctomycetota > Gemmata)
Genes are placed on KEGG's reference pathway by orthology. The organism may not use every step.

Reactions
* Acetyl phosphate <=> Acetate. ATP + Acetate <=> ADP + Acetyl phosphate (R00315, EC 2.7.2.1). Catalysed by acetate kinase: C1280_07480.
* Taurine => 5-L-Glutamyl-taurine. (5-L-Glutamyl)-peptide + Taurine <=> Peptide + 5-L-Glutamyl-taurine (R01687, EC 2.3.2.2). Catalysed by gamma-glutamyltranspeptidase / glutathione hydrolase: ggt (C1280_09165), ggt (C1280_24545).
* L-Alanine <=> Pyruvate. L-Alanine + NAD+ + H2O <=> Pyruvate + Ammonia + NADH + H+ (R00396, EC 1.4.1.1). Catalysed by alanine dehydrogenase: ald (C1280_36470).

The pathway described above: Taurine and hypotaurine metabolism - Gemmata obscuriglobus
KEGG pathway gog00430
Class: Metabolism > Metabolism of other amino acids
